MapMan bin: Cell cycle organisation > organellar DNA replication > genome stability maintenance > RecA-activity effector (RadA)
Species: Selaginella moellendorffii
Database: MapMan bin assignment (PLAZA 5.0)
Identifier: 13.5.8.4
Parent bin: Cell cycle organisation > organellar DNA replication > genome stability maintenance

Genes assigned to this bin (5):
SMO173G0075 SMO173G0061 SMO173G0029 SMO146G0024 SMO173G0086
